Pathway: Alagille syndrome pathway
Species: Mus musculus
Database: Rat Genome Database Pathway Ontology annotations
Description: Alagille syndrome is a developmental disease characterized by defects in heart, as well as liver, skeleton and eye. Abnormalities of the central nervous system are also found. The disease is associated with mutations across the entire Jag1 gene.
Identifier: PW:0000349
Parent terms: is a congenital heart defects pathway
Evidence codes: ISO sequence orthology

Genes annotated directly (1):
- Jag1 (jagged 1): ISO PMID:15057910
